# Tryptophan metabolism - Lapidilactobacillus dextrinicus
KEGG pathway ldx00380
Organism: Lapidilactobacillus dextrinicus (Prokaryotes > Bacteria > Bacilli > Lapidilactobacillus)
Genes are placed on KEGG's reference pathway by orthology. The organism may not use every step.
Only part of this genome's gene assignments is listed here.
Class: Metabolism > Amino acid metabolism

[Reactions]
- Acetoacetyl-CoA => Acetyl-CoA. 2 Acetyl-CoA <=> CoA + Acetoacetyl-CoA (R00238, EC 2.3.1.9). Catalysed by acetyl-CoA C-acetyltransferase: LH506_01110.
